Tricarboxylic acid cycle in Halorubrum cibi

Class: Carbohydrate metabolism. Proteins placed by automatic annotation (unreviewed entries).

Sub-pathway: (S)-malate from fumarate
Step 1 of 1: fumarate hydratase (EC 4.2.1.2). Genes: fumC (SAMN06264867_10237, A0A521B639)
  (S)-malate = fumarate + H2O [RHEA:12460]

Sub-pathway: isocitrate from oxaloacetate
Step 1 of 2: citrate synthase (unknown stereospecificity) (EC 2.3.3.16); citrate (Si)-synthase (EC 2.3.3.1). Genes: SAMN06264867_10861 (A0A521DUU4)
  oxaloacetate + acetyl-CoA + H2O = citrate + CoA + H(+) [RHEA:16845]

Sub-pathway: succinate from succinyl-CoA (ligase route)
Step 1 of 1: succinate--CoA ligase (ADP-forming) (EC 6.2.1.5); succinate--CoA ligase (GDP-forming) (EC 6.2.1.4). Genes: sucC (SAMN06264867_10236, A0A521B5Z6), sucD (SAMN06264867_10235, A0A521B767)
  succinate + ATP + CoA = succinyl-CoA + ADP + phosphate [RHEA:17661]
  GTP + succinate + CoA = succinyl-CoA + GDP + phosphate [RHEA:22120]
